# Vitamin B6 metabolism - Sedimenticola thiotaurini
KEGG pathway seds00750
Organism: Sedimenticola thiotaurini (Prokaryotes > Bacteria > other Gammaproteobacteria > Sedimenticola)
Projected from a reference pathway through KEGG orthologs, so not all of it need apply to this organism.
Class: Metabolism > Metabolism of cofactors and vitamins

Pyridoxal phosphate biosynthesis, erythrose-4P => pyridoxal-P (module M00124, partly present)
1. D-Erythrose 4-phosphate <=> 4-Phospho-D-erythronate. D-Erythrose 4-phosphate + NAD+ + H2O <=> 4-Phospho-D-erythronate + NADH + H+ (R01825, EC 1.2.1.72). Catalysed by D-erythrose 4-phosphate dehydrogenase: gapA (AAY24_02980).
2. 4-Phospho-D-erythronate <=> 2-Oxo-3-hydroxy-4-phosphobutanoate. Reaction R04210. No gene is listed for this step.
3. 2-Oxo-3-hydroxy-4-phosphobutanoate <=> O-Phospho-4-hydroxy-L-threonine. O-Phospho-4-hydroxy-L-threonine + 2-Oxoglutarate <=> 2-Oxo-3-hydroxy-4-phosphobutanoate + L-Glutamate (R05085, EC 2.6.1.52). Catalysed by phosphoserine aminotransferase: AAY24_04590.
4. O-Phospho-4-hydroxy-L-threonine => 2-Amino-3-oxo-4-phosphonooxybutyrate. O-Phospho-4-hydroxy-L-threonine + NAD+ <=> 2-Amino-3-oxo-4-phosphonooxybutyrate + NADH + H+ (R05681, EC 1.1.1.262). Catalysed by 4-hydroxythreonine-4-phosphate dehydrogenase: pdxA (AAY24_14150).
5. 2-Amino-3-oxo-4-phosphonooxybutyrate => 3-Amino-2-oxopropyl phosphate. 2-Amino-3-oxo-4-phosphonooxybutyrate <=> 3-Amino-2-oxopropyl phosphate + CO2 (R07406, EC 1.1.1.262). Catalysed by 4-hydroxythreonine-4-phosphate dehydrogenase: pdxA.
6. 3-Amino-2-oxopropyl phosphate => Pyridoxine phosphate. 3-Amino-2-oxopropyl phosphate + 1-Deoxy-D-xylulose 5-phosphate <=> Pyridoxine phosphate + Orthophosphate + 2 H2O (R05838, EC 2.6.99.2). Catalysed by pyridoxine 5-phosphate synthase: AAY24_03990.
7. Pyridoxine phosphate => Pyridoxal phosphate. Reaction R00278. No gene is listed for this step.

Further reactions
- O-Phospho-4-hydroxy-L-threonine => 4-Hydroxy-L-threonine. O-Phospho-4-hydroxy-L-threonine + H2O <=> 4-Hydroxy-L-threonine + Orthophosphate (R05086, EC 4.2.3.1). Catalysed by threonine synthase: AAY24_05880.
